Isopentenyl diphosphate biosynthesis via DXP pathway in Leptospira bandrabouensis

Class: Isoprenoid biosynthesis. Proteins placed by automatic annotation (unreviewed entries).

Sub-pathway: isopentenyl diphosphate from 1-deoxy-D-xylulose 5-phosphate
Step 1 of 6: 1-deoxy-D-xylulose-5-phosphate reductoisomerase (EC 1.1.1.267). Genes: dxr (EHR08_08385, A0A6H3NX13)
  2-C-methyl-D-erythritol 4-phosphate + NADP(+) = 1-deoxy-D-xylulose 5-phosphate + NADPH + H(+) [RHEA:13717]
Step 3 of 6: 4-(cytidine 5'-diphospho)-2-C-methyl-D-erythritol kinase (EC 2.7.1.148). Genes: ispE (EHR08_03155, A0A6H3NVA8)
  4-CDP-2-C-methyl-D-erythritol + ATP = 4-CDP-2-C-methyl-D-erythritol 2-phosphate + ADP + H(+) [RHEA:18437]
Step 4 of 6: 2-C-methyl-D-erythritol 2,4-cyclodiphosphate synthase (EC 4.6.1.12). Genes: ispF (EHR08_02765, A0A6H3NWC9)
  4-CDP-2-C-methyl-D-erythritol 2-phosphate = 2-C-methyl-D-erythritol 2,4-cyclic diphosphate + CMP [RHEA:23864]
Step 5 of 6: (E)-4-hydroxy-3-methylbut-2-enyl-diphosphate synthase (flavodoxin) (EC 1.17.7.3); (E)-4-hydroxy-3-methylbut-2-enyl-diphosphate synthase (ferredoxin) (EC 1.17.7.1). Genes: ispG (EHR08_16635, A0A6H3NM21)
  (2E)-4-hydroxy-3-methylbut-2-enyl diphosphate + oxidized [flavodoxin] + H2O + 2 H(+) = 2-C-methyl-D-erythritol 2,4-cyclic diphosphate + reduced [flavodoxin] [RHEA:43604]
  (2E)-4-hydroxy-3-methylbut-2-enyl diphosphate + 2 oxidized [2Fe-2S]-[ferredoxin] + H2O = 2-C-methyl-D-erythritol 2,4-cyclic diphosphate + 2 reduced [2Fe-2S]-[ferredoxin] + H(+) [RHEA:26119]
Step 6 of 6: 4-hydroxy-3-methylbut-2-enyl diphosphate reductase (EC 1.17.7.4). Genes: ispH (EHR08_14940, A0A6H3NLB5)
  dimethylallyl diphosphate + 2 oxidized [2Fe-2S]-[ferredoxin] + H2O = (2E)-4-hydroxy-3-methylbut-2-enyl diphosphate + 2 reduced [2Fe-2S]-[ferredoxin] + 2 H(+) [RHEA:24825]
  isopentenyl diphosphate + 2 oxidized [2Fe-2S]-[ferredoxin] + H2O = (2E)-4-hydroxy-3-methylbut-2-enyl diphosphate + 2 reduced [2Fe-2S]-[ferredoxin] + 2 H(+) [RHEA:24488]
